ABC transporters in Kluyveromyces lactis
Subsystem of Kluyveromyces_lactis (Yeast-Species-GEMs, models), a genome-scale metabolic model of Kluyveromyces lactis. It holds 10 reactions and 2 genes.

- ATP [cytoplasm] + H2O [cytoplasm] + lauroyl-CoA [cytoplasm] → ADP [cytoplasm] + H+ [cytoplasm] + lauroyl-CoA [peroxisome] + phosphate [cytoplasm]. fatty acyl-CoA transport via ABC system (C12:0), encoded by PXA2 and PXA1.
- ATP [cytoplasm] + H2O [cytoplasm] + myristoyl-CoA [cytoplasm] → ADP [cytoplasm] + H+ [cytoplasm] + myristoyl-CoA [peroxisome] + phosphate [cytoplasm]. fatty acyl-CoA transport via ABC system (C14:0), encoded by PXA2 and PXA1.
- ATP [cytoplasm] + H2O [cytoplasm] + palmitoyl-CoA [cytoplasm] → ADP [cytoplasm] + H+ [cytoplasm] + palmitoyl-CoA [peroxisome] + phosphate [cytoplasm]. fatty acyl-CoA transport via ABC system (C16:0), encoded by PXA2 and PXA1. MetaNetX MNXR99100.
- ATP [cytoplasm] + H2O [cytoplasm] + palmitoleoyl-CoA(4-) [cytoplasm] → ADP [cytoplasm] + H+ [cytoplasm] + phosphate [cytoplasm] + palmitoleoyl-CoA(4-) [peroxisome]. fatty acyl-CoA transport via ABC system (C16:1), encoded by PXA2 and PXA1.
- ATP [cytoplasm] + H2O [cytoplasm] + stearoyl-CoA [cytoplasm] → ADP [cytoplasm] + H+ [cytoplasm] + phosphate [cytoplasm] + stearoyl-CoA [peroxisome]. fatty acyl-CoA transport via ABC system (C18:0), encoded by PXA2 and PXA1. MetaNetX MNXR104597.
- ATP [cytoplasm] + H2O [cytoplasm] + oleoyl-CoA [cytoplasm] → ADP [cytoplasm] + H+ [cytoplasm] + oleoyl-CoA [peroxisome] + phosphate [cytoplasm]. fatty acyl-CoA transport via ABC system (C18:1), encoded by PXA2 and PXA1.
- ATP [cytoplasm] + H2O [cytoplasm] + icosanoyl-CoA [cytoplasm] → ADP [cytoplasm] + H+ [cytoplasm] + phosphate [cytoplasm] + icosanoyl-CoA [peroxisome]. fatty acyl-CoA transport via ABC system (C20:0), encoded by PXA2 and PXA1.
- ATP [cytoplasm] + H2O [cytoplasm] + docosanoyl-CoA [cytoplasm] → ADP [cytoplasm] + H+ [cytoplasm] + phosphate [cytoplasm] + docosanoyl-CoA [peroxisome]. fatty acyl-CoA transport via ABC system (C22:0), encoded by PXA2 and PXA1.
- ATP [cytoplasm] + H2O [cytoplasm] + tetracosanoyl-CoA [cytoplasm] → ADP [cytoplasm] + H+ [cytoplasm] + phosphate [cytoplasm] + tetracosanoyl-CoA [peroxisome]. fatty acyl-CoA transport via ABC system (C24:0), encoded by PXA2 and PXA1.
- ATP [cytoplasm] + H2O [cytoplasm] + hexacosanoyl-CoA [cytoplasm] → ADP [cytoplasm] + H+ [cytoplasm] + hexacosanoyl-CoA [peroxisome] + phosphate [cytoplasm]. fatty acyl-CoA transport via ABC system (C26:0), encoded by PXA2 and PXA1.